Protein homeostasis > ubiquitin-proteasome system > membrane-associated protein degradation > ER-associated protein degradation (ERAD) > HRD1 E3 ubiquitin ligase complex > substrate recruitment component OS9
Triticum turgidum, MapMan bin assignment (PLAZA 5.0)

Identifier: 19.2.4.2.1.4
Parent bin: Protein homeostasis > ubiquitin-proteasome system > membrane-associated protein degradation > ER-associated protein degradation (ERAD) > HRD1 E3 ubiquitin ligase complex

Genes assigned to this bin (2):
- TRITD7Av1G266550
- TRITD7Bv1G218950
